A KEGG organism pathway
Organism: Caenorhabditis briggsae (nematode) (Eukaryotes > Animals > other Ecdysozoa > Nematodes)
Genes are placed on KEGG's reference pathway by orthology. The organism may not use every step.

## Reactions
- Malonyl-[acp] methyl ester => 3-Ketoglutaryl-[acp] methyl ester. Malonyl-[acp] methyl ester + Malonyl-[acyl-carrier protein] <=> 3-Ketoglutaryl-[acp] methyl ester + CO2 + Acyl-carrier protein (R10115, EC 2.3.1.179). Catalysed by 3-oxoacyl-[acyl-carrier-protein] synthase II: CBG_03789.
- Glutaryl-[acp] methyl ester => 3-Ketopimeloyl-[acp] methyl ester. Glutaryl-[acp] methyl ester + Malonyl-[acyl-carrier protein] <=> 3-Ketopimeloyl-[acp] methyl ester + CO2 + Acyl-carrier protein (R10119, EC 2.3.1.179). Catalysed by 3-oxoacyl-[acyl-carrier-protein] synthase II: CBG_03789.

This pathway is Biotin metabolism - Caenorhabditis briggsae (nematode).
KEGG pathway cbr00780
Class: Metabolism > Metabolism of cofactors and vitamins

Biotin (vitamin H or vitamin B7) is the essential cofactor of biotin-dependent carboxylases, such as pyruvate carboxylase and acetyl-CoA carboxylase. Mammals cannot synthesize biotin, while in bacteria, fungi, and plants it is synthesized from pimelate thioester through different pathways. In E. coli and many organisms, pimelate thioester is derived from malonyl-ACP. The pathway starts with the methylation to malonyl-ACP methyl ester, followed by the fatty acid chain elongation cycle to form pimeloyl-ACP methyl ester, which is then demethylated to form pimeloyl-ACP. Pimeloyl-ACP is converted to biotin through the final four steps in the biotin bicyclic ring assembly, which are conserved among biotin-producing organisms. In B. subtilis, biotin is derived from pimeloyl-ACP formed by oxidative cleavage of long-chain acyl-ACPs. Some bacteria synthesize biotin from pimeloyl-CoA derived from pimelate. Biotin is covalently attached to biotin-dependent carboxylase by biotin protein ligase, also known as holocarboxylase synthase in mammals, to form an active holocarboxylase. After degradation of the biotinylated carboxylase into biocytin, it is further degraded by biotinidase to release free biotin, which is recycled in holocarboxylase synthesis. Biotin is catabolized by beta-oxidation of the valeric acid side chain or oxidation of sulfur in the heterocyclic ring.
